One subsystem of EMBL GEMs Thiobacillus denitrificans RG, a genome-scale metabolic model of Thiobacillus denitrificans RG: 125 reactions and 113 genes.
The model file names no subsystems; reactions are grouped by the subsystem or pathway that their identifiers have in BiGG, VMH, KEGG or MetaCyc, so a group may be only a fragment of its pathway.

1. 4-amino-4-deoxychorismate synthase, EC 2.6.1.85
   Chorismate + L-Glutamine => 4-amino-4-deoxychorismate + L-Glutamate  (cytosol)
   Genes: WP_059757082.1 and WP_082708480.1

2. 4-aminobenzoate synthase, EC 4.1.3.38
   4-amino-4-deoxychorismate => 4-Aminobenzoate + H+ + Pyruvate  (cytosol)
   Genes: WP_059751873.1 or WP_059751875.1

3. Dihydropteroate synthase, EC 2.5.1.15
   4-Aminobenzoate + 6-hydroxymethyl-dihydropterin pyrophosphate => Dihydropteroate + Diphosphate  (cytosol)
   Genes: WP_059751575.1

4. Dihydrofolate synthase, EC 6.3.2.17
   ATP + Dihydropteroate + L-Glutamate => ADP + 7,8-Dihydrofolate + H+ + Phosphate  (cytosol)
   Genes: WP_059751329.1

5. Dihydrofolate reductase, EC 1.5.1.3
   7,8-Dihydrofolate + H+ + NADPH <=> NADP+ + 5,6,7,8-Tetrahydrofolate  (cytosol)
   Genes: WP_059751675.1

6. 1-deoxy-D-xylulose 5-phosphate synthase, EC 2.2.1.7
   Glyceraldehyde 3-phosphate + H+ + Pyruvate => CO2 + 1-deoxy-D-xylulose 5-phosphate  (cytosol)
   Genes: WP_059757329.1

7. 1-deoxy-D-xylulose reductoisomerase, EC 1.1.1.267
   1-deoxy-D-xylulose 5-phosphate + H+ + NADPH => 2-C-methyl-D-erythritol 4-phosphate + NADP+  (cytosol)
   Genes: WP_059758410.1

8. 2-C-methyl-D-erythritol 4-phosphate cytidylyltransferase, EC 2.7.7.60
   2-C-methyl-D-erythritol 4-phosphate + CTP + H+ => 4-(cytidine 5'-diphospho)-2-C-methyl-D-erythritol + Diphosphate  (cytosol)
   Genes: WP_059756813.1

9. 4-(cytidine 5'-diphospho)-2-C-methyl-D-erythritol kinase, EC 2.7.1.148
   4-(cytidine 5'-diphospho)-2-C-methyl-D-erythritol + ATP => 2-phospho-4-(cytidine 5'-diphospho)-2-C-methyl-D-erythritol + ADP + H+  (cytosol)
   Genes: WP_059752395.1

10. 2-C-methyl-D-erythritol 2,4-cyclodiphosphate synthase, EC 4.6.1.12
   2-phospho-4-(cytidine 5'-diphospho)-2-C-methyl-D-erythritol => 2-C-methyl-D-erythritol 2,4-cyclodiphosphate + CMP  (cytosol)
   Genes: WP_059756810.1

11. 2C-methyl-D-erythritol 2,4 cyclodiphosphate dehydratase
   2-C-methyl-D-erythritol 2,4-cyclodiphosphate + NADH => 1-hydroxy-2-methyl-2-(E)-butenyl 4-diphosphate + H2O + NAD+  (cytosol)
   Genes: WP_059751436.1

12. 1-hydroxy-2-methyl-2-(E)-butenyl 4-diphosphate reductase (dmpp), EC 1.17.1.2
   H+ + 1-hydroxy-2-methyl-2-(E)-butenyl 4-diphosphate + NADH => Dimethylallyl diphosphate + H2O + NAD+  (cytosol)
   Genes: WP_059755416.1 or WP_059757471.1

13. Dimethylallyltranstransferase, EC 2.5.1.1
   Dimethylallyl diphosphate + Isopentenyl diphosphate => Geranyl diphosphate + Diphosphate  (cytosol)
   Genes: WP_059757331.1

14. Geranyltranstransferase, EC 2.5.1.10
   Geranyl diphosphate + Isopentenyl diphosphate => Farnesyl diphosphate + Diphosphate  (cytosol)
   Genes: WP_059755122.1 or WP_059757331.1

15. Heme O synthase, EC 2.5.1.-
   Farnesyl diphosphate + H2O + Protoheme => Heme O + Diphosphate  (cytosol)
   Genes: WP_059752336.1

16. Octaprenyl pyrophosphate synthase, EC 2.5.1.90
   Farnesyl diphosphate + 5 Isopentenyl diphosphate => All-trans-Octaprenyl diphosphate + 5 Diphosphate  (cytosol)
   Genes: WP_059757280.1

17. 1,4-dihydroxy-2-naphthoate octaprenyltransferase
   1,4-Dihydroxy-2-naphthoate + All-trans-Octaprenyl diphosphate => 2-Demethylmenaquinone 8 + CO2 + H+ + Diphosphate  (cytosol)

18. S-adenosylmethione:2-demethylmenaquinone methyltransferase
   2-Demethylmenaquinone 8 + S-Adenosyl-L-methionine => S-Adenosyl-L-homocysteine + H+ + Menaquinone 8  (cytosol)
   Genes: WP_059752974.1

19. L-aspartate oxidase
   L-Aspartate + Menaquinone 8 => H+ + Iminoaspartate + Menaquinol 8  (cytosol)
   Genes: WP_059751123.1

20. Quinolinate synthase, EC 2.5.1.72
   Dihydroxyacetone phosphate + Iminoaspartate => 2 H2O + Phosphate + Quinolinate  (cytosol)
   Genes: WP_059752997.1

21. Nicotinate-nucleotide diphosphorylase (carboxylating), EC 2.4.2.19
   2 H+ + 5-Phospho-alpha-D-ribose 1-diphosphate + Quinolinate => CO2 + Nicotinate D-ribonucleotide + Diphosphate  (cytosol)
   Genes: WP_059758483.1

22. Hydroxybenzoate octaprenyltransferase, EC 2.5.1.39
   4-Hydroxybenzoate + All-trans-Octaprenyl diphosphate => 3-Octaprenyl-4-hydroxybenzoate + Diphosphate  (cytosol)
   Genes: WP_059751010.1

23. Octaprenyl-hydroxybenzoate decarboxylase, EC 4.1.1.98
   3-Octaprenyl-4-hydroxybenzoate + H+ => 2-Octaprenylphenol + CO2  (cytosol)
   Genes: WP_059756116.1

24. 2-Octaprenylphenol hydroxylase
   2-Octaprenylphenol + 0.5 O2 => 2-Octaprenyl-6-hydroxyphenol  (cytosol)
   Genes: WP_059752971.1

25. Undecaprenyl diphosphate synthase, EC 2.5.1, 2.5.1.31, 2.5.1.
   Farnesyl diphosphate + 8 Isopentenyl diphosphate => 8 Diphosphate + Undecaprenyl diphosphate  (cytosol)
   Genes: WP_059758403.1

26. 1-hydroxy-2-methyl-2-(E)-butenyl 4-diphosphate reductase (ipdp), EC 1.17.1.2
   H+ + 1-hydroxy-2-methyl-2-(E)-butenyl 4-diphosphate + NADH => H2O + Isopentenyl diphosphate + NAD+  (cytosol)
   Genes: WP_059755416.1 or WP_059757471.1

27. Pyridoxine 5'-phosphate synthase
   1-deoxy-D-xylulose 5-phosphate + NAD+ + O-Phospho-4-hydroxy-L-threonine => CO2 + H+ + 2 H2O + NADH + Pyridoxine 5'-phosphate + Phosphate  (cytosol)
   Genes: WP_059751151.1 and WP_088178755.1

28. Pyridoxine 5'-phosphate oxidase, EC 1.4.3.5
   O2 + Pyridoxine 5'-phosphate => Hydrogen peroxide + Pyridoxal 5'-phosphate  (cytosol)
   Genes: WP_059752015.1

29. D-alanine transaminase
   D-Alanine + Pyridoxal 5'-phosphate => Pyridoxamine 5'-phosphate + Pyruvate  (cytosol)
   Genes: WP_059750818.1

30. Pyridoxamine 5'-phosphate oxidase, EC 1.4.3.5
   H2O + O2 + Pyridoxamine 5'-phosphate => Hydrogen peroxide + Ammonium + Pyridoxal 5'-phosphate  (cytosol)
   Genes: WP_059752015.1

31. Alanine transaminase
   L-Alanine + Pyridoxal 5'-phosphate => Pyridoxamine 5'-phosphate + Pyruvate  (cytosol)
   Genes: WP_059750818.1

32. Thiazole phosphate synthesis
   ATP + L-Cysteine + 1-deoxy-D-xylulose 5-phosphate + L-Tyrosine => 4-Methyl-5-(2-phosphoethyl)-thiazole + L-Alanine + AMP + CO2 + H+ + H2O + Diphosphate + 4-Hydroxy-benzyl alcohol  (cytosol)
   Genes: WP_059750868.1 or WP_059751059.1 or WP_059758575.1

33. Thiamine-phosphate diphosphorylase, EC 2.5.1.3
   2-Methyl-4-amino-5-hydroxymethylpyrimidine diphosphate + 4-Methyl-5-(2-phosphoethyl)-thiazole + H+ => Diphosphate + Thiamin monophosphate  (cytosol)
   Genes: WP_059755842.1 or WP_088178765.1

34. Thiamine-phosphate kinase, EC 2.7.4.16
   ATP + Thiamin monophosphate => ADP + Thiamine diphosphate  (cytosol)
   Genes: WP_059750868.1

35. Thiamin pyrophosphatase, EC 3.6.1.15
   H2O + Thiamine diphosphate => H+ + Phosphate + Thiamin monophosphate  (cytosol)
   Genes: WP_059757238.1

36. Thiazole phosphate synthesis
   ATP + Dehydroglycine + 1-deoxy-D-xylulose 5-phosphate + H+ + IscS with bound sulfur + NADPH => 4-Methyl-5-(2-phosphoethyl)-thiazole + AMP + CO2 + 2 H2O + IscS sulfur acceptor protein + NADP+ + Diphosphate  (cytosol)
   Genes: WP_059751059.1 and WP_059752186.1 and WP_059755842.1 and WP_059759293.1

37. ISC Cysteine desulfuration
   L-Cysteine + IscS sulfur acceptor protein => L-Alanine + IscS with bound sulfur  (cytosol)
   Genes: WP_059751632.1 or WP_059759293.1

38. ISC [2Fe-2S] regeneration
   [2Fe-1S] desulfurated iron-sulfur cluster + IscS with bound sulfur + IscU scaffold protein => 4 H+ + IscS sulfur acceptor protein + IscU with bound [2Fe-2S] cluster  (cytosol)
   Genes: (WP_059751632.1 and WP_059751634.1) or (WP_059751812.1 and WP_059759293.1)

39. ISC [2Fe-2S] Synthesis II
   FADH2 + 2 Fe2+ + 2 IscS with bound sulfur + IscU with bound [2Fe-2S] cluster => FAD + 6 H+ + 2 IscS sulfur acceptor protein + IscU with two bound [2Fe-2S] clusters  (cytosol)
   Genes: (WP_059751812.1 and WP_059759293.1) or (WP_059751632.1 and WP_059751634.1 and WP_059753021.1)

40. ISC [4Fe-4S] Reduction
   FADH2 + 2 H+ + IscU with two bound [2Fe-2S] clusters => FAD + IscU with bound [4Fe-4S] cluster  (cytosol)
   Genes: WP_059751634.1 or (WP_059751812.1 and WP_059759293.1)

41. ISC [4Fe-4S] Transfer
   4 H+ + IscU with bound [4Fe-4S] cluster => [4Fe-4S] iron-sulfur cluster + IscU scaffold protein  (cytosol)
   Genes: (WP_059751634.1 and WP_059751636.1) or (WP_059751812.1 and WP_059759293.1)

42. Lipoate synthase
   [4Fe-4S] iron-sulfur cluster + 2 S-Adenosyl-L-methionine + H+ + NAD+ + Octanoate (protein bound) => [2Fe-2S] iron-sulfur cluster + 2 5'-Deoxyadenosine + 2 Fe2+ + Lipoate (protein bound) + 2 L-Methionine + NADH  (cytosol)
   Genes: WP_059753350.1

43. Biotin synthase
   [2Fe-2S] iron-sulfur cluster + S-Adenosyl-L-methionine + Dethiobiotin => [2Fe-1S] desulfurated iron-sulfur cluster + Biotin + 5'-Deoxyadenosine + H+ + L-Methionine  (cytosol)
   Genes: WP_059752306.1

44. Biotin synthase, EC 2.8.1.6
   Dethiobiotin + 2 Sulfur <=> Biotin + Hydrogen sulfide  (cytosol)

45. 5'-deoxyadenosine nuclosidase
   5'-Deoxyadenosine + H2O => 5'-deoxyribose + Adenine  (cytosol)

46. Ferrochelatase, EC 4.99.1.1
   Fe2+ + Protoporphyrin => 2 H+ + Protoheme  (cytosol)
   Genes: WP_059751683.1

47. Sirohydrochlorin ferrochelatase, EC 4.99.1.4
   Fe2+ + Sirohydrochlorin => 3 H+ + Siroheme  (cytosol)
   Genes: WP_059754189.1

48. ISC [2Fe-2S] Transfer
   4 H+ + IscU with bound [2Fe-2S] cluster => [2Fe-2S] iron-sulfur cluster + IscU scaffold protein  (cytosol)
   Genes: (WP_059751634.1 and WP_059751636.1) or (WP_059751812.1 and WP_059759293.1)

49. MoaD sulfuration (nadh, assumed)
   IscS with bound sulfur + MoaD Protein with bound AMP + NADH => AMP + IscS sulfur acceptor protein + MoaD Protein with thiocarboxylate + NAD+  (cytosol)
   Genes: WP_059751632.1 and WP_059756758.1

50. Molybdopterin synthase
   Cyclic pyranopterin monophosphate + Cu2+ + 2 MoaD Protein with thiocarboxylate => 5 H+ + 2 MoaD Protein with carboxylate + Molybdopterin  (cytosol)
   Genes: WP_059756754.1 and WP_059756758.1

51. Molybdopterin synthase sulfurylase
   ATP + H+ + MoaD Protein with carboxylate => MoaD Protein with bound AMP + Diphosphate  (cytosol)
   Genes: WP_059751887.1 or WP_059752186.1

52. Molybdopterin adenylyltransferase, EC 2.7.7.75
   ATP + H+ + Molybdopterin => Adenylated molybdopterin + Diphosphate  (cytosol)
   Genes: WP_059750769.1

53. Bis-molybdenum cofactor synthase
   Molybdenum cofactor + Adenylated molybdopterin => AMP + Bis-molybdenum cofactor + Cu2+  (cytosol)
   Genes: WP_059756761.1

54. Bis-molybdopterin guanine dinucleotide synthase (single GDP)
   Bis-molybdenum cofactor + GTP + H+ => Bis-molybdopterin mono-guanine dinucleotide + Diphosphate  (cytosol)
   Genes: WP_059756765.1 or WP_082708697.1 or (WP_059756765.1 and WP_082708697.1)

55. Bis-molybdopterin guanine dinucleotide synthase
   Bis-molybdopterin mono-guanine dinucleotide + GTP + H+ => Bis-molybdopterin guanine dinucleotide + Diphosphate  (cytosol)
   Genes: WP_059756765.1 or WP_082708697.1 or (WP_059756765.1 and WP_082708697.1)

56. Molybdenum cofactor synthase
   2 H+ + Molybdate + Adenylated molybdopterin => AMP + Cu2+ + H2O + Molybdenum cofactor  (cytosol)
   Genes: WP_059756761.1

57. Gamma-glutamylcysteine synthetase, EC 6.3.2.2
   ATP + L-Cysteine + L-Glutamate => ADP + Gamma-L-Glutamyl-L-cysteine + H+ + Phosphate  (cytosol)

58. Glutathione synthetase, EC 6.3.2.3
   ATP + Gamma-L-Glutamyl-L-cysteine + Glycine => ADP + Reduced glutathione + H+ + Phosphate  (cytosol)
   Genes: WP_059754366.1

59. Formaldehyde glutathione ligase (spontaneous), EC 4.4.1.22
   Formaldehyde + Reduced glutathione <=> Hydroxymethylglutathione  (cytosol)
   Genes: none (spontaneous)

60. Formaldehyde dehydrogenase, EC 1.1.1, 1.1.1.284
   Hydroxymethylglutathione + NAD+ <=> S-Formylglutathione + H+ + NADH  (cytosol)
   Genes: WP_059758542.1

61. S-Formylglutathione hydralase, EC 3.1.2.12
   S-Formylglutathione + H2O => Formate + Reduced glutathione + H+  (cytosol)
   Genes: WP_059758538.1

62. Glutamyl-tRNA synthetase, EC 6.1.1.24
   ATP + L-Glutamate + TRNA (Glu) => AMP + L-Glutamyl-tRNA(Glu) + Diphosphate  (cytosol)
   Genes: WP_059758791.1 or WP_059759096.1

63. Glutamyl-tRNA reductase, EC 1.2.1.70
   L-Glutamyl-tRNA(Glu) + H+ + NADPH => L-Glutamate 1-semialdehyde + NADP+ + TRNA (Glu)  (cytosol)
   Genes: WP_059754114.1

64. Glutamate-1-semialdehyde aminotransferase, EC 5.4.3.8
   L-Glutamate 1-semialdehyde <=> 5-Amino-4-oxopentanoate  (cytosol)
   Genes: WP_059753920.1

65. Porphobilinogen synthase, EC 4.2.1.24
   2 5-Amino-4-oxopentanoate => H+ + 2 H2O + Porphobilinogen  (cytosol)
   Genes: WP_059752887.1

66. Hydroxymethylbilane synthase, EC 4.3.1.8
   H2O + 4 Porphobilinogen => Hydroxymethylbilane + 4 Ammonium  (cytosol)
   Genes: WP_059753889.1

67. Uroporphyrinogen-III synthase, EC 4.2.1.75
   Hydroxymethylbilane => H2O + Uroporphyrinogen III  (cytosol)
   Genes: WP_059753892.1

68. Uroporphyrinogen methyltransferase, EC 2.1.1.107
   2 S-Adenosyl-L-methionine + Uroporphyrinogen III => 2 S-Adenosyl-L-homocysteine + Dihydrosirohydrochlorin + H+  (cytosol)
   Genes: WP_059753895.1 or WP_059754189.1

69. Sirohydrochlorin dehydrogenase (NAD), EC 1.3.1.76
   Dihydrosirohydrochlorin + NAD+ => H+ + NADH + Sirohydrochlorin  (cytosol)
   Genes: WP_059754189.1

70. Uroporphyrinogen decarboxylase (uroporphyrinogen III), EC 4.1.1.37
   4 H+ + Uroporphyrinogen III => 4 CO2 + Coproporphyrinogen III  (cytosol)
   Genes: WP_059751962.1

71. Coproporphyrinogen oxidase (O2 required), EC 1.3.3.3
   Coproporphyrinogen III + 2 H+ + O2 => 2 CO2 + 2 H2O + Protoporphyrinogen IX  (cytosol)
   Genes: WP_059754209.1

72. Protoporphyrinogen oxidase (aerobic), EC 1.3.3.4
   1.5 O2 + Protoporphyrinogen IX => 3 H2O + Protoporphyrin  (cytosol)
   Genes: WP_059754330.1 or WP_088178762.1

73. Oxygen Independent coproporphyrinogen-III oxidase, EC 1.3.99.22
   2 S-Adenosyl-L-methionine + Coproporphyrinogen III => 2 CO2 + 2 5'-Deoxyadenosine + 2 L-Methionine + Protoporphyrinogen IX  (cytosol)
   Genes: WP_059751032.1 or WP_059752034.1

74. O-Phospho-4-hydroxy-L-threonine:2-oxoglutarate aminotransferase, EC 2.6.1.52
   L-Glutamate + 2-Oxo-3-hydroxy-4-phosphobutanoate <=> 2-Oxoglutarate + O-Phospho-4-hydroxy-L-threonine  (cytosol)
   Genes: WP_059757453.1

75. S-adenosylmethione:2-demthylmenaquinole methyltransferase (menaquinone 8), EC 2.1.1.163
   2-Demethylmenaquinol 8 + S-Adenosyl-L-methionine => S-Adenosyl-L-homocysteine + H+ + Menaquinol 8  (cytosol)
   Genes: WP_059752223.1 or WP_059752974.1

76. 4-amino-2-methyl-5-phosphomethylpyrimidine synthetase
   5-amino-1-(5-phospho-D-ribosyl)imidazole + H2O + NAD+ => 4-Amino-2-methyl-5-phosphomethylpyrimidine + 2 Formate + 3 H+ + NADH  (cytosol)
   Genes: WP_059758877.1

77. Phosphomethylpyrimidine kinase, EC 2.7.4.7
   4-Amino-2-methyl-5-phosphomethylpyrimidine + ATP => 2-Methyl-4-amino-5-hydroxymethylpyrimidine diphosphate + ADP  (cytosol)
   Genes: WP_059753926.1 or WP_088178765.1

78. 2-Methyl-4-amino-5-hydroxymethylpyrimidine diphosphatase
   2-Methyl-4-amino-5-hydroxymethylpyrimidine diphosphate + H2O => 4-Amino-2-methyl-5-phosphomethylpyrimidine + H+ + Phosphate  (cytosol)
   Genes: WP_059757238.1

79. Aspartate 1-decarboxylase, EC 4.1.1.15
   L-Aspartate + H+ => Beta-Alanine + CO2  (cytosol)
   Genes: WP_059751175.1

80. Pantothenate synthase, EC 6.3.2.1
   Beta-Alanine + ATP + (R)-Pantoate => AMP + H+ + (R)-Pantothenate + Diphosphate  (cytosol)
   Genes: WP_059751178.1

81. Pantothenate kinase, EC 2.7.1.33
   ATP + (R)-Pantothenate => D-4'-Phosphopantothenate + ADP + H+  (cytosol)
   Genes: WP_059751006.1

82. Phosphopantothenate-cysteine ligase, EC 6.3.2.5
   D-4'-Phosphopantothenate + CTP + L-Cysteine => N-((R)-4-Phosphopantothenoyl)-L-cysteine + CMP + H+ + Diphosphate  (cytosol)
   Genes: WP_059753839.1

83. Phosphopantothenoylcysteine decarboxylase, EC 4.1.1.36
   N-((R)-4-Phosphopantothenoyl)-L-cysteine + H+ => CO2 + Pantetheine 4'-phosphate  (cytosol)
   Genes: WP_059753839.1

84. Pantetheine-phosphate adenylyltransferase, EC 2.7.7.3
   ATP + H+ + Pantetheine 4'-phosphate => Dephospho-CoA + Diphosphate  (cytosol)
   Genes: WP_059752381.1

85. Dephospho-CoA kinase, EC 2.7.1.24
   ATP + Dephospho-CoA => ADP + CoA + H+  (cytosol)
   Genes: WP_059752266.1

86. L-aspartate oxidase
   L-Aspartate + Ubiquinone-8 => H+ + Iminoaspartate + Ubiquinol-8  (cytosol)
   Genes: WP_059751123.1

87. L-aspartate oxidase, EC 1.5.99
   L-Aspartate + Fumarate => H+ + Iminoaspartate + Succinate  (cytosol)
   Genes: WP_059751123.1

88. L-aspartate oxidase, EC 1.4.3.16
   L-Aspartate + O2 => H+ + Hydrogen peroxide + Iminoaspartate  (cytosol)
   Genes: WP_059751123.1

89. Biotin synthase (ala-L producing)
   L-Cysteine + Dethiobiotin => L-Alanine + Biotin + 2 H+  (cytosol)
   Genes: WP_059752306.1

90. Biotin synthase, EC 2.8.1.6
   S-Adenosyl-L-methionine + Dethiobiotin + Sulfur => Biotin + 5'-Deoxyadenosine + H+ + L-Methionine  (cytosol)
   Genes: WP_059752306.1

91. Chorismate pyruvate lyase, EC 4.1.3.40
   Chorismate => 4-Hydroxybenzoate + Pyruvate  (cytosol)
   Genes: WP_088178735.1

92. Cyclic pyranopterin monophosphate synthase, EC 4.1.99.18
   GTP + H2O => Cyclic pyranopterin monophosphate + Diphosphate  (cytosol)
   Genes: WP_059752737.1 and WP_059756768.1

93. 3,4-Dihydroxy-2-butanone-4-phosphate synthase, EC 4.1.99.12
   D-Ribulose 5-phosphate => 3,4-dihydroxy-2-butanone 4-phosphate + Formate + H+  (cytosol)
   Genes: WP_059750864.1

94. Riboflavin synthase, EC 2.5.1.78
   4-(1-D-Ribitylamino)-5-aminouracil + 3,4-dihydroxy-2-butanone 4-phosphate => 6,7-Dimethyl-8-(1-D-ribityl)lumazine + 2 H2O + Phosphate  (cytosol)
   Genes: WP_059750865.1

95. Riboflavin synthase, EC 2.5.1.9
   2 6,7-Dimethyl-8-(1-D-ribityl)lumazine => 4-(1-D-Ribitylamino)-5-aminouracil + Riboflavin  (cytosol)
   Genes: WP_059750862.1 or WP_059750865.1

96. Riboflavin kinase, EC 2.7.1.26
   ATP + Riboflavin => ADP + FMN + H+  (cytosol)
   Genes: WP_059755435.1

97. FMN adenylyltransferase, EC 2.7.7.2
   ATP + FMN + H+ => FAD + Diphosphate  (cytosol)
   Genes: WP_059755435.1

98. 1,4-dihydroxy-2-napthoyl-CoA synthase
   H+ + O-Succinylbenzoyl-CoA => 1,4-dihydroxy-2-napthoyl-CoA + H2O  (cytosol)

99. 1,4-dihydroxy-2-napthoyl-CoA thioesterase
   1,4-dihydroxy-2-napthoyl-CoA + H2O => CoA + 1,4-Dihydroxy-2-naphthoate + H+  (cytosol)
   Genes: WP_088178784.1

100. Erythrose 4-phosphate dehydrogenase, EC 1.2.1.72
   D-Erythrose 4-phosphate + H2O + NAD+ <=> 4-Phospho-D-erythronate + 2 H+ + NADH  (cytosol)
   Genes: WP_059754480.1

101. Erythronate 4-phosphate (4per) dehydrogenase, EC 1.1.1.290
   4-Phospho-D-erythronate + NAD+ <=> H+ + NADH + 2-Oxo-3-hydroxy-4-phosphobutanoate  (cytosol)

102. GDP diphosphokinase, EC 2.7.6.5
   ATP + GDP => AMP + H+ + Guanosine 3',5'-bis(diphosphate)  (cytosol)
   Genes: WP_059756441.1 or WP_088178734.1

103. Guanosine-3',5'-bis(diphosphate) 3'-diphosphatase, EC 3.1.7.2
   H2O + Guanosine 3',5'-bis(diphosphate) => GDP + Diphosphate  (cytosol)
   Genes: WP_088178734.1

104. GTP cyclohydrolase I, EC 3.5.4.16
   GTP + H2O => 2-Amino-4-hydroxy-6-(erythro-1,2,3-trihydroxypropyl)dihydropteridine triphosphate + Formate + H+  (cytosol)
   Genes: WP_059753191.1 or WP_059756696.1 or WP_059757326.1

105. Dihydroneopterin triphosphate pyrophosphatase, EC 3.6.1.67
   2-Amino-4-hydroxy-6-(erythro-1,2,3-trihydroxypropyl)dihydropteridine triphosphate + H2O => Dihydroneopterin monophosphate + H+ + Diphosphate  (cytosol)
   Genes: WP_059750891.1 or WP_059751203.1 or WP_059751665.1 or WP_059755842.1 or WP_059757378.1

106. Dihydroneopterin monophosphate dephosphorylase, EC 3.6.1.-
   Dihydroneopterin monophosphate + H2O => Dihydroneopterin + Phosphate  (cytosol)
   Genes: WP_059751203.1 or WP_059751665.1 or WP_059757378.1

107. Dihydroneopterin aldolase reversible, EC 4.1.2.25
   Dihydroneopterin <=> 6-hydroxymethyl dihydropterin + Glycolaldehyde  (cytosol)
   Genes: WP_059752240.1

108. 6-hydroxymethyl-dihydropterin pyrophosphokinase, EC 2.7.6.3
   6-hydroxymethyl dihydropterin + ATP => 6-hydroxymethyl-dihydropterin pyrophosphate + AMP + H+  (cytosol)
   Genes: WP_059751186.1

109. GTP cyclohydrolase II (25drapp), EC 3.5.4.25
   GTP + 3 H2O => 2,5-Diamino-6-(ribosylamino)-4-(3H)-pyrimidinone 5'-phosphate + Formate + 2 H+ + Diphosphate  (cytosol)
   Genes: WP_059750864.1

110. Diaminohydroxyphosphoribosylaminopryrimidine deaminase (25drapp), EC 3.5.4.26
   2,5-Diamino-6-(ribosylamino)-4-(3H)-pyrimidinone 5'-phosphate + H+ + H2O => 5-Amino-6-(5'-phosphoribosylamino)uracil + Ammonium  (cytosol)
   Genes: WP_059750822.1

111. 5-amino-6-(5-phosphoribosylamino)uracil reductase, EC 1.1.1.193
   5-Amino-6-(5'-phosphoribosylamino)uracil + H+ + NADPH => 5-Amino-6-(5'-phosphoribitylamino)uracil + NADP+  (cytosol)
   Genes: WP_059750822.1

112. Pyrimidine phosphatase, EC 3.1.3.-
   5-Amino-6-(5'-phosphoribitylamino)uracil + H2O => 4-(1-D-Ribitylamino)-5-aminouracil + Phosphate  (cytosol)

113. GTP diphosphokinase, EC 2.7.6.5
   ATP + GTP => AMP + Guanosine 3'-diphosphate 5'-triphosphate + H+  (cytosol)
   Genes: WP_059756441.1

114. Guanosine 3'-diphosphate 5'-triphosphate 3'-diphosphatase, EC 3.1.7.2
   Guanosine 3'-diphosphate 5'-triphosphate + H2O => GTP + Diphosphate  (cytosol)
   Genes: WP_088178734.1

115. Guanosine-5'-triphosphate,3'-diphosphate diphosphatase, EC 3.6.1.40
   Guanosine 3'-diphosphate 5'-triphosphate + H2O => H+ + Phosphate + Guanosine 3',5'-bis(diphosphate)  (cytosol)
   Genes: WP_059756703.1

116. Hydroxymethylpyrimidine kinase (ATP), EC 2.7.1.49
   4-Amino-5-hydroxymethyl-2-methylpyrimidine + ATP => 4-Amino-2-methyl-5-phosphomethylpyrimidine + ADP + H+  (cytosol)
   Genes: WP_059753926.1 or WP_088178765.1

117. Lipoyl(octanoyl) transferase
   H+ + Octanoyl-ACP (n-C8:0ACP) => Acyl carrier protein + Octanoate (protein bound)  (cytosol)
   Genes: WP_059753711.1

118. 3-methyl-2-oxobutanoate hydroxymethyltransferase, EC 2.1.2.11
   3-Methyl-2-oxobutanoate + H2O + 5,10-Methylenetetrahydrofolate => 2-Dehydropantoate + 5,6,7,8-Tetrahydrofolate  (cytosol)
   Genes: WP_059751181.1

119. 2-dehydropantoate 2-reductase, EC 1.1.1.169
   2-Dehydropantoate + H+ + NADPH => NADP+ + (R)-Pantoate  (cytosol)

120. NAD diphosphatase, EC 3.6.1.9
   H2O + NAD+ => AMP + 2 H+ + NMN  (cytosol)
   Genes: WP_059752010.1

121. NAD kinase, EC 2.7.1.23
   ATP + NAD+ => ADP + H+ + NADP+  (cytosol)
   Genes: WP_059751687.1

122. NAD synthase (nh3), EC 6.3.1.5
   ATP + Deamino-NAD+ + Ammonium => AMP + H+ + NAD+ + Diphosphate  (cytosol)
   Genes: WP_059757235.1 or WP_059758456.1

123. Nmn hydrolysis, EC 3.1.3.5
   H2O + NMN => Phosphate + N Ribosylnicotinamide C11H15N2O5  (extracellular space)
   Genes: WP_059759333.1

124. Nicotinamidase, EC 3.5.1.19
   H2O + Nicotinamide => Nicotinate + Ammonium  (cytosol)
   Genes: WP_059757790.1

125. Tyrosine lyase, EC 4.1.99.19
   S-Adenosyl-L-methionine + NADPH + L-Tyrosine => P-Cresol + 5'-Deoxyadenosine + Dehydroglycine + H+ + L-Methionine + NADP+  (cytosol)
   Genes: WP_059751062.1

Genes: WP_059757238.1, WP_059751873.1, WP_059751875.1, WP_059757082.1, WP_082708480.1, WP_059750818.1, WP_059752223.1, WP_059752974.1, WP_059758877.1, WP_059750822.1, WP_059751175.1, WP_059751123.1, WP_059756761.1, WP_059756765.1, WP_082708697.1, WP_059752306.1, WP_059752395.1, WP_088178735.1, WP_059752737.1, WP_059756768.1, WP_059754209.1, WP_059751032.1, WP_059752034.1, WP_059750864.1, WP_059751675.1, WP_059751329.1, WP_088178784.1, WP_059752240.1, WP_059751575.1, WP_059757331.1, WP_059755416.1, WP_059757471.1, WP_059751203.1, WP_059751665.1, WP_059757378.1, WP_059750891.1, WP_059755842.1, WP_059752266.1, WP_059758410.1, WP_059757329.1, WP_059754480.1, WP_059758542.1, WP_059751683.1, WP_059755435.1, WP_059753920.1, WP_059756441.1, WP_088178734.1, WP_059754114.1, WP_059758791.1, WP_059759096.1, WP_059755122.1, WP_059754366.1, WP_059753191.1, WP_059756696.1, WP_059757326.1, WP_059756703.1, WP_059751010.1, WP_059752336.1, WP_059753889.1, WP_059753926.1, WP_088178765.1, WP_059751186.1, WP_059751632.1, WP_059751634.1, WP_059751812.1, WP_059759293.1, WP_059753021.1, WP_059751636.1, WP_059753711.1, WP_059753350.1, WP_059751436.1, WP_059756810.1, WP_059756813.1, WP_059756758.1, WP_059751181.1, WP_059750769.1, WP_059756754.1, WP_059751887.1, WP_059752186.1, WP_059752010.1, WP_059751687.1, WP_059757235.1, WP_059758456.1, WP_059759333.1, WP_059757790.1, WP_059758483.1, WP_059757280.1, WP_059757453.1, WP_059756116.1, WP_059752971.1, WP_059751178.1, WP_059752015.1, WP_059751151.1, WP_088178755.1, WP_059751006.1, WP_059752887.1, WP_059753839.1, WP_059754330.1, WP_088178762.1, WP_059752381.1, WP_059752997.1, WP_059750865.1, WP_059750862.1, WP_059758538.1, WP_059754189.1, WP_059750868.1, WP_059751059.1, WP_059758575.1, WP_059751062.1, WP_059758403.1, WP_059753895.1, WP_059753892.1, WP_059751962.1

Subsystem: Cofactor and Prosthetic Group Biosynthesis